Dimethylallyl diphosphate biosynthesis in Duganella alba

Class: Isoprenoid biosynthesis. Proteins placed by automatic annotation (unreviewed entries).

Sub-pathway: dimethylallyl diphosphate from (2E)-4-hydroxy-3-methylbutenyl diphosphate
Step 1 of 1: 4-hydroxy-3-methylbut-2-enyl diphosphate reductase (EC 1.17.7.4). Genes: ispH (GJ697_04735, A0A6L5QCB1)
  isopentenyl diphosphate + 2 oxidized [2Fe-2S]-[ferredoxin] + H2O = (2E)-4-hydroxy-3-methylbut-2-enyl diphosphate + 2 reduced [2Fe-2S]-[ferredoxin] + 2 H(+) [RHEA:24488]
  dimethylallyl diphosphate + 2 oxidized [2Fe-2S]-[ferredoxin] + H2O = (2E)-4-hydroxy-3-methylbut-2-enyl diphosphate + 2 reduced [2Fe-2S]-[ferredoxin] + 2 H(+) [RHEA:24825]
